Organism: Pedobacter suwonensis. Proteins placed by automatic annotation (unreviewed entries).

Member: anhydro-N-acetylmuramic acid kinase (EC 2.7.1.170). Genes: anmK (SAMN04488511_108134, A0A1I0TCQ3)
  1,6-anhydro-N-acetyl-beta-muramate + ATP + H2O = N-acetyl-D-muramate 6-phosphate + ADP + H(+) [RHEA:24952]

Pathway: 1,6-anhydro-N-acetylmuramate degradation (amino-sugar metabolism) in Pedobacter suwonensis.
